Phosphotransferase system (PTS) - Varunaivibrio sulfuroxidans
KEGG pathway vsu02060
Organism: Varunaivibrio sulfuroxidans (Prokaryotes > Bacteria > Alphaproteobacteria > Varunaivibrio)
Projected from a reference pathway through KEGG orthologs, so not all of it need apply to this organism.
Class: Environmental Information Processing > Membrane transport

The phosphoenolpyruvate (PEP)-dependent phosphotransferase system (PTS) is a major mechanism used by bacteria for uptake of carbohydrates, particularly hexoses, hexitols, and disaccharides, where the source of energy is from PEP. The PTS consists of two general components, enzyme I (EI) and histidine phosphocarrier protein (HPr), and of membrane-bound sugar specific permeases (enzymes II). Each enzyme II (EII) complex consists of one or two hydrophobic integral membrane domains (domains C and D) and two hydrophilic domains (domains A and B). EII complexes may exist as distinct proteins or as a single multidomain protein. The PTS catalyzes the uptake of carbohydrates and their conversion into their respective phosphoesters during transport. There are four successive phosphoryl transfers in the PTS. Initial autophosphorylation of EI, using PEP as a substrate, is followed by transfer of the phosphoryl group from EI to HPr. EIIA catalyzes the self-phosphoryl transfer from HPr after which the phosphoryl group is transferred to histidine or cysteine residues of EIIB. The sugar is transported through the membrane-bound EIIC and is phosphorylated by the appropriate sugar-specific EIIB.

Interactions and regulation (reference wiring, genes placed by orthology):
* ptsP activates P3M64_07325 [ptsH] by phosphorylation.
* P3M64_07325 [ptsH] activates P3M64_07320 [manXa] by phosphorylation.
* P3M64_07320 [manXa] is linked to D-Mannose 6-phosphate (relation type not given).
* D-Mannose is linked to P3M64_07320 [manXa] (relation type not given).
* Nitrogen is linked to ptsN (relation type not given).

Genes:
* ptsP (P3M64_07330): phosphoenolpyruvate--protein phosphotransferase [K08483; EC 2.7.3.9]
* P3M64_07325: HPr family phosphocarrier protein [K02784]
* P3M64_07320: PTS sugar transporter subunit IIA [K02793; EC 2.7.1.191]
* ptsP (P3M64_08110): phosphoenolpyruvate--protein phosphotransferase [K08484; EC 2.7.3.9]
* ptsN (P3M64_09935): PTS IIA-like nitrogen regulatory protein PtsN [K02806; EC 2.7.1.-]
